EMBL GEMs Caldicellulosiruptor bescii DSM 6725: Nitrogen metabolism
Organism: Caldicellulosiruptor bescii DSM 6725
5 reactions and 3 genes.
The model file names no subsystems; reactions are grouped by the subsystem or pathway that their identifiers have in BiGG, VMH, KEGG or MetaCyc, so a group may be only a fragment of its pathway.

- Menaquinol 8 [cytosol] + Nitrate [periplasm] => Menaquinone 8 [cytosol] + H2O [periplasm] + Nitrite [periplasm]. Nitrate reductase (Menaquinol-8) (periplasm) (EC 1.7.99.4), no gene assigned.
- 3 Ubiquinol-8 [cytosol] + 2 H+ [periplasm] + Nitrite [periplasm] => 3 Ubiquinone-8 [cytosol] + 2 H2O [periplasm] + Ammonium [periplasm]. Nitrite Reductase (Ubiquinole-8, periplasm), no gene assigned.
- 3 Menaquinol 8 [cytosol] + 2 H+ [periplasm] + Nitrite [periplasm] => 3 Menaquinone 8 [cytosol] + 2 H2O [periplasm] + Ammonium [periplasm]. Nitrite Reductase (Menaquinole-8, periplasm), no gene assigned.
- 2 H+ + 2 Nitric oxide + 2 Rubredoxin reduced => H2O + Nitrous oxide + 2 Rubredoxin oxidized in the cytosol. Nitric oxide reductase (rubredoxin), encoded by rd and ATHE_RS07155.
- H+ + Nitrous oxide + NADH => H2O + NAD+ + Nitrogen in the cytosol. Nitrous oxide reductase (nadh) (EC 1.7.99.6), encoded by hcp.

Genes: hcp, rd, ATHE_RS07155